# NF-kappa B signaling pathway - Pongo abelii (Sumatran orangutan)
KEGG pathway pon04064
Organism: Pongo abelii (Sumatran orangutan) (Eukaryotes > Animals > Mammals > Primates)
Projected from a reference pathway through KEGG orthologs, so not all of it need apply to this organism.
Class: Environmental Information Processing > Signal transduction

Nuclear factor-kappa B (NF-kappa B) is the generic name of a family of transcription factors that function as dimers and regulate genes involved in immunity, inflammation and cell survival. There are several pathways leading to NF-kappa B-activation. The canonical pathway is induced by tumour necrosis factor-alpha (TNF-alpha), interleukin-1 (IL-1) or byproducts of bacterial and viral infections. This pathway relies on IKK- mediated IkappaB-alpha phosphorylation on Ser32 and 36, leading to its degradation, which allows the p50/p65 NF-kappa B dimer to enter the nucleus and activate gene transcription. Atypical pathways are IKK-independent and rely on phosphorylation of IkappaB-alpha on Tyr42 or on Ser residues in IkappaB-alpha PEST domain. The non-canonical pathway is triggered by particular members of the TNFR superfamily, such as lymphotoxin-beta (LT-beta) or BAFF. It involves NIK and IKK-alpha-mediated p100 phosphorylation and processing to p52, resulting in nuclear translocation of p52/RelB heterodimers.

## Interactions and regulation (reference wiring, genes placed by orthology)
- 112128523 [TRBV] binds ZAP70.
- ZAP70 activates LAT by phosphorylation.
- LAT activates PLCG1.
- PRKCQ activates CARD10/CARD11/CARD14 by phosphorylation.
- IL1B activates IL1R1.
- IL1R1 activates the complex of IRAK1/IRAK4 + MYD88 + TRAF6.
- The complex of IRAK1/IRAK4 + MYD88 + TRAF6 activates the complex of TAB1/TAB2/TAB3 + MAP3K7.
- 100431520 [IGH] group (100431520 [IGH], 100939054 [IGH], 100939231 [IGH], 100939294 [IGH]) binds SYK.
- SYK activates BTK by phosphorylation.
- The complex of BTK + BLNK activates PLCG2.
- PRKCB activates CARD10/CARD11/CARD14 by phosphorylation.
- TNF activates TNFRSF1A.
- TNFRSF1A activates the complex of TRAF2/TRAF5 + RIPK1 + TRADD.
- The complex of TRAF2/TRAF5 + RIPK1 + TRADD activates the complex of TAB1/TAB2/TAB3 + MAP3K7.
- EDA activates EDAR.
- EDAR binds EDARADD.
- EDARADD binds TRAF6.
- TRAF6 activates the complex of TAB1/TAB2/TAB3 + MAP3K7.
- EDA activates EDA2R.
- EDA2R binds the complex of TRAF3 + TRAF6.
- The complex of TRAF3 + TRAF6 activates the complex of TAB1/TAB2/TAB3 + MAP3K7.
- BIRC3/BIRC2 ubiquitinates RIPK1.
- CYLD inhibits TRAF6.
- MAP3K7 activates IKBKB by phosphorylation.
- IKBKB phosphorylates NFKBIA.
- NFKBIA dissociates from the complex of NFKB1 + RELA.
- The complex of NFKB1 + RELA induces expression of BIRC3/BIRC2, XIAP/100937717 [XIAP], BCL2L1, BCL2, GADD45G/GADD45B/GADD45A, TRAF1/TRAF2, BCL2A1, NFKB2, CXCL8/100437488 [IL8]/112128505 [IL8], IL1B, TNF, TNFAIP3, NFKBIA, PTGS2, 100439906 [CCL4]/100461018 [CCL4], CXCL1/CXCL3/CXCL2 and VCAM1.
- NFKB1 induces expression of CFLAR.
- CD14 activates TLR4.
- TLR4 activates the complex of TIRAP + MYD88 and the complex of TICAM2 + TICAM1.
- The complex of TICAM2 + TICAM1 activates the complex of RIPK1 + TRAF6.
- The complex of RIPK1 + TRAF6 activates the complex of TAB1/TAB2/TAB3 + MAP3K7.
- The complex of TIRAP + MYD88 activates the complex of IRAK1/IRAK4 + TRAF6.
- The complex of IRAK1/IRAK4 + TRAF6 activates the complex of TAB1/TAB2/TAB3 + MAP3K7.
- TRIM25 ubiquitinates RIGI.
- RIGI activates TRAF2/TRAF6.
- TRAF2/TRAF6 activates the complex of TAB1/TAB2/TAB3 + MAP3K7.
- PPP1R13L inhibits RELA.
- CD40LG activates CD40.
- CD40 binds TRAF6 and the complex of TRAF2 + TRAF3.
- The complex of TRAF2 + TRAF3 activates MAP3K14.
- MAP3K14 activates CHUK by phosphorylation.
- CHUK activates NFKB2 by phosphorylation.
- BIRC3/BIRC2 ubiquitinates TRAF3.
- CSNK2A1/CSNK2A2/CSNK2B phosphorylates NFKBIA.
- NFKBIA dissociates from the complex of NFKB1 + RELA.
- The complex of NFKB1 + RELA induces expression of BCL2L1 and BCL2A1.
- NFKBIA dissociates from the complex of NFKB1 + RELA.
- The complex of NFKB1 + RELA induces expression of PLAU and BCL2L1.
- TNFSF11 activates TNFRSF11A.
- TNFRSF11A binds the complex of TRAF6 + TRAF2.
- The complex of TRAF6 + TRAF2 activates MAP3K14 and the complex of TAB1/TAB2/TAB3 + MAP3K7.
- The complex of LTA + LTB activates LTBR.
- LTBR binds the complex of TRAF2 + TRAF5 and the complex of TRAF2 + TRAF3.
- The complex of TRAF2 + TRAF5 activates MAP3K14.
- MAP3K14 activates the complex of TAB1/TAB2/TAB3 + MAP3K7.
- The complex of TRAF2 + TRAF3 activates MAP3K14.
- TNFSF14 activates LTBR.
- TNFSF13B activates TNFRSF13C.
- TNFRSF13C binds the complex of TRAF2 + TRAF3.
- The complex of TRAF2 + TRAF3 activates MAP3K14 and BTK.
- BTK activates the complex of IKBKG + CHUK + IKBKB.
- EDA2R binds the complex of TRAF3 + TRAF6.
- The complex of TRAF3 + TRAF6 activates MAP3K14.
- The complex of RELB + NFKB2 induces expression of CCL13, CCL19, CCL21, CXCL12, TNFSF13B and ICAM1.

## Genes
- PLCG1 (100450941): 1-phosphatidylinositol 4,5-bisphosphate phosphodiesterase gamma-1 isoform X3 [K01116; EC 3.1.4.11]
- PLAU (100171578): urokinase-type plasminogen activator precursor [K01348; EC 3.4.21.73]
- BCL2 (100938429): apoptosis regulator Bcl-2 [K02161]
- BCL2A1 (100435450): hematopoietic Bcl-2-related protein A1 [K02162]
- NFKB1 (100461595): nuclear factor NF-kappa-B p105 subunit isoform X3 [K02580]
- RIPK1 (100449028): receptor-interacting serine/threonine-protein kinase 1 isoform X2 [K02861; EC 2.7.11.1]
- CSNK2A1 (100173187): casein kinase II subunit alpha [K03097; EC 2.7.11.1]
- CSNK2A2 (100450298): casein kinase II subunit alpha' isoform X1 [K03097; EC 2.7.11.1]
- CSNK2B (100452206): casein kinase II subunit beta [K03115]
- TNF (100447558): tumor necrosis factor [K03156]
- LTB (100447930): lymphotoxin-beta isoform X1 [K03157]
- TNFRSF1A (100438667): tumor necrosis factor receptor superfamily member 1A [K03158]
- LTBR (100171849): tumor necrosis factor receptor superfamily member 3 precursor [K03159]
- CD40 (100460237): tumor necrosis factor receptor superfamily member 5 isoform X1 [K03160]
- CD40LG (100434130): CD40 ligand isoform X1 [K03161]
- TRADD (100442719): tumor necrosis factor receptor type 1-associated DEATH domain protein isoform X1 [K03171]
- TRAF1 (100172676): TNF receptor-associated factor 1 [K03172]
- TRAF2 (100458089): TNF receptor-associated factor 2 [K03173; EC 2.3.2.27]
- TRAF3 (100460079): TNF receptor-associated factor 3 isoform X1 [K03174]
- TRAF6 (100449432): TNF receptor-associated factor 6 [K03175; EC 2.3.2.27]
- IL1R1 (100172810): interleukin-1 receptor type 1 precursor [K04386]
- CD14 (100440068): monocyte differentiation antigen CD14 [K04391]
- GADD45G (100436665): growth arrest and DNA damage-inducible protein GADD45 gamma [K04402]
- GADD45B (100452809): growth arrest and DNA damage-inducible protein GADD45 beta [K04402]
- GADD45A (100456437): growth arrest and DNA damage-inducible protein GADD45 alpha [K04402]
- TAB1 (103888975): TGF-beta-activated kinase 1 and MAP3K7-binding protein 1 isoform X1 [K04403]
- TAB2 (100174071): TGF-beta-activated kinase 1 and MAP3K7-binding protein 2 [K04404]
- MAP3K7 (100171454): mitogen-activated protein kinase kinase kinase 7 [K04427; EC 2.7.11.25]
- MAP3K14 (100436201): mitogen-activated protein kinase kinase kinase 14 [K04466; EC 2.7.11.25]
- CHUK (100174735): inhibitor of nuclear factor kappa-B kinase subunit alpha [K04467; EC 2.7.11.10]
- NFKB2 (100462387): nuclear factor NF-kappa-B p100 subunit isoform X1 [K04469]
- IL1B (100454379): interleukin-1 beta [K04519]
- BCL2L1 (100453051): bcl-2-like protein 1 [K04570]
- CFLAR (100172025): CASP8 and FADD-like apoptosis regulator [K04724]
- XIAP (100449741): E3 ubiquitin-protein ligase XIAP isoform X1 [K04725; EC 2.3.2.27]
- 100937717: LOW QUALITY PROTEIN: E3 ubiquitin-protein ligase XIAP [K04725; EC 2.3.2.27]
- ATM (100451505): serine-protein kinase ATM isoform X4 [K04728; EC 2.7.11.1]
- MYD88 (100460593): myeloid differentiation primary response protein MyD88 isoform X2 [K04729]
- IRAK1 (100437883): interleukin-1 receptor-associated kinase 1 isoform X2 [K04730; EC 2.7.11.1]
- IRAK4 (100447243): interleukin-1 receptor-associated kinase 4 isoform X1 [K04733; EC 2.7.11.1]
- NFKBIA (100459445): NF-kappa-B inhibitor alpha [K04734]
- RELA (100456049): transcription factor p65 isoform X1 [K04735]
- TNFRSF11A (100433235): tumor necrosis factor receptor superfamily member 11A isoform X2 [K05147]
- TNFRSF13C (100456696): tumor necrosis factor receptor superfamily member 13C [K05151]
- EDAR (100432950): tumor necrosis factor receptor superfamily member EDAR [K05162]
- EDA2R (100435021): tumor necrosis factor receptor superfamily member 27 [K05163]
- LBP (100445811): lipopolysaccharide-binding protein [K05399]
- LY96 (100438494): lymphocyte antigen 96 [K05400]
- TIRAP (100440980): toll/interleukin-1 receptor domain-containing adapter protein isoform X2 [K05403]
- TICAM2 (100439696): TIR domain-containing adapter molecule 2 [K05409]
- LTA (100446211): lymphotoxin-alpha [K05468]
- TNFSF11 (100439883): tumor necrosis factor ligand superfamily member 11 isoform X1 [K05473]
- TNFSF13B (100439767): protein ABHD13 isoform X1 [K05476]
- TNFSF13B (100440498): tumor necrosis factor ligand superfamily member 13B isoform X1 [K05476]
- TNFSF14 (100446427): tumor necrosis factor ligand superfamily member 14 isoform X1 [K05477]
- EDA (100448059): ectodysplasin-A isoform X4 [K05480]
- CXCL1 (100438959): growth-regulated alpha protein [K05505]
- CXCL3 (100440799): C-X-C motif chemokine 3 [K05505]
- CXCL2 (100441532): C-X-C motif chemokine 2 [K05505]
- CCL19 (100452603): C-C motif chemokine 19 [K05512]
- TICAM1 (100455734): TIR domain-containing adapter molecule 1 [K05842]
- LYN (100447326): tyrosine-protein kinase Lyn isoform X1 [K05854; EC 2.7.10.2]
- SYK (100438875): tyrosine-protein kinase SYK isoform X1 [K05855; EC 2.7.10.2]
- LCK (100436326): LOW QUALITY PROTEIN: tyrosine-protein kinase Lck [K05856; EC 2.7.10.2]
- PLCG2 (100457650): 1-phosphatidylinositol 4,5-bisphosphate phosphodiesterase gamma-2 isoform X1 [K05859; EC 3.1.4.11]
- ICAM1 (100437727): intercellular adhesion molecule 1 [K06490]
- VCAM1 (100173168): vascular cell adhesion protein 1 precursor [K06527]
- 100431520: immunoglobulin delta heavy chain-like [K06856]
- 100939054: immunoglobulin heavy variable 1-69-2 [K06856]
- 100939231: Ig heavy chain V region MOPC 141 [K06856]
- 100939294: uncharacterized protein LOC100939294 [K06856]
- IKBKB (100440586): inhibitor of nuclear factor kappa-B kinase subunit beta isoform X5 [K07209; EC 2.7.11.10]
- IKBKG (100449496): NF-kappa-B essential modulator isoform X1 [K07210]
- ZAP70 (100451782): tyrosine-protein kinase ZAP-70 isoform X1 [K07360; EC 2.7.10.2]
- LAT (100453027): LOW QUALITY PROTEIN: linker for activation of T-cells family member 1 [K07362]
- CARD11 (100461490): caspase recruitment domain-containing protein 11 [K07367]
- BCL10 (100446273): B-cell lymphoma/leukemia 10 isoform X1 [K07368]
- MALT1 (100452420): mucosa-associated lymphoid tissue lymphoma translocation protein 1 [K07369; EC 3.4.22.-]
- BTK (100443503): tyrosine-protein kinase BTK isoform X2 [K07370; EC 2.7.10.2]
- BLNK (100456635): B-cell linker protein isoform X1 [K07371]
- CYLD (100171734): ubiquitin carboxyl-terminal hydrolase CYLD [K08601; EC 3.4.19.12]
- RELB (100451053): transcription factor RelB isoform X2 [K09253]
- TRAF5 (100453867): TNF receptor-associated factor 5 isoform X2 [K09849]
- CXCL8 (100437111): interleukin-8 [K10030]
- 100437488: LOW QUALITY PROTEIN: interleukin-8 [K10030]
- 112128505: interleukin-8 [K10030]
- CXCL12 (100173045): stromal cell-derived factor 1 precursor [K10031]
- PIDD1 (100433931): leucine-rich repeats and death domain-containing protein [K10130]
- TLR4 (100457237): toll-like receptor 4 [K10160]
- UBE2I (100454750): SUMO-conjugating enzyme UBC9 [K10577]
- TRIM25 (100440167): E3 ubiquitin/ISG15 ligase TRIM25 [K10652; EC 2.3.2.27]
- 112128523: T-cell receptor beta chain V region [K10785]
- TNFAIP3 (100459145): tumor necrosis factor alpha-induced protein 3 [K11859; EC 3.4.19.12]
- PTGS2 (100436566): prostaglandin G/H synthase 2 [K11987; EC 1.14.99.1]
- RIGI (100443290): probable ATP-dependent RNA helicase DDX58 isoform X1 [K12646; EC 5.6.2.6]
- TAB3 (100448892): TAK1-binding protein 3 [K12793]
- 100439906: C-C motif chemokine 4 isoform X4 [K12964]
- 100461018: C-C motif chemokine 4-like isoform X4 [K12964]
- BIRC3 (100457249): baculoviral IAP repeat-containing protein 3 [K16060]
- BIRC2 (100457858): baculoviral IAP repeat-containing protein 2 isoform X2 [K16060]
- CCL21 (100452237): C-C motif chemokine 21 [K16062]
- PIAS4 (100440650): E3 SUMO-protein ligase PIAS4 [K16065; EC 2.3.2.27]
- ERC1 (100437436): ELKS/Rab6-interacting/CAST family member 1 isoform X1 [K16072]
- CCL13 (112128515): C-C motif chemokine 13 [K16595]
- PRKCQ (100443896): protein kinase C theta type isoform X1 [K18052; EC 2.7.11.13]
- PRKCB (100439900): protein kinase C beta type isoform X2 [K19662; EC 2.7.11.13]
- CARD10 (100436621): caspase recruitment domain-containing protein 10 [K20912]
- CARD14 (100172870): caspase recruitment domain-containing protein 14 [K20913]
- EDARADD (100438903): ectodysplasin-A receptor-associated adapter protein [K23324]
- PARP1 (100461666): poly [ADP-ribose] polymerase 1 [K24070; EC 2.4.2.30]
- PPP1R13L (100457675): RelA-associated inhibitor [K27356]
